Pathway: Nucleotide excision repair - Weissella confusa
KEGG pathway wcf03420
Organism: Weissella confusa (Prokaryotes > Bacteria > Bacilli > Weissella)
Projected from a reference pathway through KEGG orthologs, so not all of it need apply to this organism.
Class: Genetic Information Processing > Replication and repair

[Genes]
  mfd (C6P13_10030): transcription-repair coupling factor [K03723; EC 5.6.2.4]
  C6P13_01870: excinuclease ABC subunit UvrA [K03701]
  C6P13_00305: excinuclease ABC subunit A [K03701]
  C6P13_05770: excinuclease ABC subunit UvrB [K03702]
  C6P13_03975: excinuclease ABC subunit UvrC [K03703]
  C6P13_06820: ATP-dependent DNA helicase [K03657; EC 5.6.2.4]
  pcrA (C6P13_05790): DNA helicase PcrA [K03657; EC 5.6.2.4]
  C6P13_09295: ATP-dependent DNA helicase [K03657; EC 5.6.2.4]
  C6P13_05335: DNA polymerase I [K02335; EC 2.7.7.7]
  ligA (C6P13_05785): NAD-dependent DNA ligase LigA [K01972; EC 6.5.1.2]
